LPS core biosynthesis in Colwellia chukchiensis

Class: Bacterial outer membrane biogenesis. Proteins placed by automatic annotation (unreviewed entries).

Member: lipid IVA 3-deoxy-D-manno-octulosonic acid transferase (EC 2.4.99.12). Genes: SAMN05216262_11273 (A0A1H7QQW3)
  lipid IVA (E. coli) + CMP-3-deoxy-beta-D-manno-octulosonate = alpha-Kdo-(2->6)-lipid IVA (E. coli) + CMP + H(+) [RHEA:28066]
Member: 3-deoxy-D-manno-octulosonic acid kinase (EC 2.7.1.166). Genes: kdkA (SAMN05216262_11277, A0A1H7QSE2)
  an alpha-Kdo-(2->6)-lipid IVA + ATP = a 4-O-phospho-alpha-Kdo-(2->6)-lipid IVA + ADP + H(+) [RHEA:74271]
